Pyruvate oxidation in Pseudoprevotella muciniphila E39

Genome GCF_003265305.2 (Bacteroidota); 3 of 10 orthologous groups present.

- PorA, Pyruvate:ferredoxin oxidoreductase or related 2-oxoacid:ferredoxin oxidoreductase, alpha subunit (COG0674; EC 1.2.7.1): C7Y71_RS10685 (WP_111897684.1, 1185 aa), C7Y71_RS11685 (WP_111899111.1, 369 aa)
- PorB, Pyruvate:ferredoxin oxidoreductase or related 2-oxoacid:ferredoxin oxidoreductase, beta subunit (COG1013; EC 1.2.7.1): C7Y71_RS10685 (WP_111897684.1, 1185 aa), C7Y71_RS11675 (WP_111899113.1, 263 aa)
- PorG, Pyruvate:ferredoxin oxidoreductase or related 2-oxoacid:ferredoxin oxidoreductase, gamma subunit (COG1014; EC 1.2.7.1): C7Y71_RS10685 (WP_111897684.1, 1185 aa), C7Y71_RS11670 (WP_111899114.1, 186 aa)
Not found in this genome: AcoB (COG0022), AceF (COG0508), AcoA (COG1071), PorD (COG1144), PflD (COG1882), AceE (COG2609), PDC1 (COG3961)
